# Planctomycetes bacterium Pan258

Carbohydrate-active enzymes of this genome, by CAZy family (locus or protein name [GenBank protein]).
Taxonomy ID: 2527981
Lineage: cellular organisms; Bacteria; Pseudomonadati; PVC group; Planctomycetota; unclassified Planctomycetota
Glycoside Hydrolases (GH) in 54 proteins; GlycosylTransferases (GT) in 73 proteins; Polysaccharide Lyases (PL) in 8 proteins; Carbohydrate Esterases (CE) in 11 proteins; Carbohydrate-Binding Modules (CBM) in 11 proteins

GH5
  Pan258_05390 (Ugpq_1) [QDT46520.1]
GH10
  Pan258_53860 [QDT51297.1]
GH13
  Pan258_35060 (TreZ) [QDT49457.1]
  Pan258_35070 (AmS) [QDT49458.1]
GH20
  Pan258_43010 (ChB) [QDT50244.1]
  Pan258_43410 [QDT50284.1]
GH33
  Pan258_29140 [QDT48868.1]
  Pan258_26810 [QDT48639.1]
  Pan258_34190 (Neda_3) [QDT49370.1]
  Pan258_26760 [QDT48634.1]
  Pan258_51560 (Neda_4) [QDT51073.1]
  Pan258_05210 [QDT46502.1]
  Pan258_16410 (Neda_1) [QDT47605.1]
  Pan258_31390 [QDT49092.1]
  Pan258_07930 [QDT46773.1]
  Pan258_24970 [QDT48455.1]
  Pan258_46720 [QDT50593.1]
  Pan258_32220 (Neda_2) [QDT49175.1]
  Pan258_40600 [QDT50004.1]
GH39
  Pan258_30210 [QDT48974.1]
GH57
  Pan258_38510 (AmyA) [QDT49796.1]
GH92
  Pan258_39720 [QDT49916.1]
GH156
  Pan258_59750 [QDT51878.1]
GH163
  Pan258_30160 [QDT48969.1]
  Pan258_58620 [QDT51770.1]
GH165
  Pan258_27350 [QDT48692.1]
  Pan258_40880 (fragment) [QDT50032.1]
  Pan258_11900 [QDT47159.1]
  Pan258_32210 [QDT49174.1]
  Pan258_40330 (fragment) [QDT49977.1]
  Pan258_43680 [QDT50311.1]
  Pan258_09610 [QDT46936.1]
  Pan258_14580 (fragment) [QDT47423.1]
  Pan258_40770 (fragment) [QDT50021.1]
GH177
  Pan258_51500 (Iolg_10) [QDT51067.1]
  Pan258_17280 (Iolg_2) [QDT47692.1]
  Pan258_37670 [QDT49712.1]
GHnc
  Pan258_06190 [QDT46600.1]
  Pan258_37690 [QDT49714.1]
  Pan258_19060 [QDT47867.1]
  Pan258_31360 (Ubie_3) [QDT49089.1]
  Pan258_26190 [QDT48577.1]
  Pan258_03560 [QDT46338.1]
  Pan258_31720 [QDT49125.1]
  Pan258_25890 [QDT48547.1]
  Pan258_15460 [QDT47510.1]
  Pan258_49910 [QDT50909.1]
  Pan258_14140 [QDT47380.1]
  Pan258_58420 [QDT51750.1]
  Pan258_46500 [QDT50571.1]
  Pan258_28750 [QDT48829.1]
GT1
  Pan258_21140 [QDT48074.1]
GT2
  Pan258_53100 [QDT51221.1]
  Pan258_28290 (Arnc_2) [QDT48784.1]
  Pan258_12990 (Wbbl_1) [QDT47267.1]
  Pan258_13010 [QDT47269.1]
  Pan258_27870 (Epsh_1) [QDT48742.1]
  Pan258_46940 (Arnc_3) [QDT50615.1]
  Pan258_13050 [QDT47273.1]
  Pan258_04490 (CsbB) [QDT46430.1]
  Pan258_09180 [QDT46893.1]
  Pan258_60810 (Wbbl_2) [QDT51984.1]
  Pan258_41290 [QDT50073.1]
  Pan258_13120 (Epse_2) [QDT47280.1]
  Pan258_38080 [QDT49753.1]
  Pan258_38090 (KfoC) [QDT49754.1]
  Pan258_22590 [QDT48218.1]
  Pan258_11080 [QDT47081.1]
  Pan258_04460 (IcaA) [QDT46427.1]
  Pan258_55760 (Epsh_2) [QDT51487.1]
  Pan258_22120 (PgaC) [QDT48172.1]
  Pan258_54270 (Epse_6) [QDT51338.1]
  Pan258_43550 (PglI) [QDT50298.1]
  Pan258_22040 (Arnc_1) [QDT48164.1]
GT2+GT2
  Pan258_20270 (Epse_4) [QDT47987.1]
GT4
  Pan258_13390 (Epsd_1) [QDT47307.1]
  Pan258_35080 (MfpsA) (fragment) [QDT49459.1]
  Pan258_04610 [QDT46442.1]
  Pan258_43820 [QDT50325.1]
  Pan258_05880 [QDT46569.1]
  Pan258_20600 (Msha_3) [QDT48020.1]
  Pan258_13060 (Kane_1) [QDT47274.1]
  Pan258_43510 (Pimb_2) [QDT50294.1]
  Pan258_34830 (Kane_3) [QDT49434.1]
  Pan258_17680 (Kane_2) [QDT47732.1]
  Pan258_55460 (RfaG) [QDT51457.1]
  Pan258_21710 (Epsd_2) [QDT48131.1]
  Pan258_04430 (TuaC) [QDT46424.1]
  Pan258_04400 (Epsf_2) [QDT46421.1]
  Pan258_27860 [QDT48741.1]
  Pan258_20570 (PglJ) [QDT48017.1]
  Pan258_33010 (Msha_4) [QDT49254.1]
  Pan258_13110 (Msha_2) [QDT47279.1]
  Pan258_54020 (Glga_2) [QDT51313.1]
  Pan258_04370 (Pimb_1) [QDT46418.1]
GT5
  Pan258_37140 (Glga_1) [QDT49659.1]
GT9
  Pan258_37760 (Rfaf_1) [QDT49721.1]
  Pan258_55450 (Rfaf_2) [QDT51456.1]
GT19
  Pan258_08400 [QDT46820.1]
GT21
  Pan258_34290 [QDT49380.1]
GT26
  Pan258_12960 (TagA) [QDT47264.1]
GT28
  Pan258_53240 (MurG) (fragment) [QDT51235.1]
GT30
  Pan258_23040 (WaaA) [QDT48263.1]
GT35
  Pan258_03450 (MalP) [QDT46327.1]
GT41
  Pan258_59840 (Yrrb_11) [QDT51887.1]
  Pan258_59810 (Yrrb_8) [QDT51884.1]
  Pan258_59830 (Yrrb_10) [QDT51886.1]
  Pan258_29030 (Yrrb_4) [QDT48857.1]
  Pan258_59800 (Yrrb_7) [QDT51883.1]
  Pan258_29040 [QDT48858.1]
  Pan258_29020 (Yrrb_3) [QDT48856.1]
  Pan258_14770 (Yrrb_1) [QDT47442.1]
  Pan258_59820 (Yrrb_9) [QDT51885.1]
GT83
  Pan258_22030 [QDT48163.1]
  Pan258_31990 (Arnt_3) [QDT49152.1]
GT119
  Pan258_60770 (MrdB) [QDT51980.1]
  Pan258_53250 (FtsW) [QDT51236.1]
GT121
  Pan258_49090 [QDT50827.1]
  Pan258_04410 [QDT46422.1]
GTnc
  Pan258_13030 [QDT47271.1]
  Pan258_18900 [QDT47851.1]
  Pan258_04350 (Msha_1) [QDT46416.1]
  Pan258_04450 [QDT46426.1]
  Pan258_24060 [QDT48364.1]
PL10
  Pan258_47280 [QDT50649.1]
  Pan258_00520 [QDT46035.1]
PL12
  Pan258_04420 (Hepc_1) [QDT46423.1]
PLnc
  Pan258_38590 [QDT49804.1]
  Pan258_17610 (Hepc_3) [QDT47725.1]
  Pan258_17600 (Hepc_2) [QDT47724.1]
  Pan258_43320 [QDT50275.1]
  Pan258_17620 (Hepc_4) [QDT47726.1]
CE4
  Pan258_53750 (PgdA) [QDT51286.1]
CE7
  Pan258_53730 (Axe7A) [QDT51284.1]
CE9
  Pan258_03430 (Naga_1) [QDT46325.1]
CE11
  Pan258_46800 (LpxC) (fragment) [QDT50601.1]
CE14
  Pan258_50050 (MshB) [QDT50923.1]
  Pan258_24320 (GalB) [QDT48390.1]
CE15
  Pan258_20660 (PgL) [QDT48026.1]
CE19
  Pan258_14910 [QDT47456.1]
CE20
  Pan258_18670 [QDT47829.1]
CEnc
  Pan258_06150 [QDT46596.1]
  Pan258_24380 [QDT48396.1]
CBM48
  Pan258_57420 (fragment) [QDT51653.1]
CBM48+GH13
  Pan258_46510 (Glgx_2) [QDT50572.1]
  Pan258_38890 (GlgB) [QDT49834.1]
  Pan258_28340 (Glgx_1) [QDT48789.1]
CBM50
  Pan258_04660 [QDT46447.1]
CBM50+CBM50
  Pan258_21740 [QDT48134.1]
  Pan258_34550 [QDT49406.1]
CBM51
  Pan258_36230 [QDT49570.1]
  Pan258_37380 [QDT49683.1]
CBM67
  Pan258_27630 [QDT48718.1]
  Pan258_40080 [QDT49952.1]